Butanoate metabolism in unclassified Oscillibacter (metagenomic species pangenome msp_1251)
Subsystem of Gut microbiome atlas model msp_1251, a genome-scale metabolic model of unclassified Oscillibacter (metagenomic species pangenome msp_1251). It holds 9 reactions.
The model file names no subsystems; reactions are grouped by the subsystem or pathway that their identifiers have in BiGG, VMH, KEGG or MetaCyc, so a group may be only a fragment of its pathway.

1. butyraldehyde:NAD+ oxidoreductase (CoA-acetylating) (rxn00869), EC 1.2.1.10, 1.2.1.57
   NAD + CoA + Butanal -> NADH + H+ + Butyryl-CoA  (cytosol)

2. Butanoyl-CoA:orthophosphate butanoyltransferase (rxn00871), EC 2.3.1.19
   Phosphate + H+ + Butyryl-CoA <-> CoA + Butanoylphosphate  (cytosol)

3. 4-Hydroxybutanoate:NAD+ oxidoreductase (rxn01201), EC 1.1.1.61
   NADH + H+ + 4-Oxobutanoate -> NAD + 4-Hydroxybutanoate  (cytosol)

4. acetyl-CoA: 4-hydroxybutanoate CoA transferase (rxn03641), EC 2.8.3.-
   Acetyl-CoA + 4-Hydroxybutanoate <-> Acetate + 4-Hydroxybutyryl-CoA  (cytosol)

5. (E)-Glutaconate CoA-transferase (rxn02810), EC 2.8.3.12
   Acetyl-CoA + 2-Hydroxyglutarate <-> Acetate + 2-Hydroxyglutaryl-CoA  (cytosol)

6. 4-hydroxybutyryl-CoA dehydratase (rxn03642), EC 4.2.1.120
   4-Hydroxybutyryl-CoA <-> H2O + 3-Butenoyl-CoA  (cytosol)

7. Vinylacetyl-CoA delta3-delta2-isomerase (rxn02171), EC 5.3.3.3
   3-Butenoyl-CoA <-> Crotonyl-CoA  (cytosol)

8. (S,S)-Butane-2,3-diol:NAD+ oxidoreductase (rxn01686), EC 1.1.1.76
   NADH + H+ + ACTN -> NAD + (S,S)-2,3-Butanediol  (cytosol)

9. 3-Butyn-1-al:NAD+ oxidoreductase (rxn03468), EC 1.2.1.3
   H2O + NAD + 3-Butyn-1-al -> NADH + 2 H+ + 3-Butynoate  (cytosol)